A KEGG organism pathway
Organism: Neurospora tetrasperma (Eukaryotes > Fungi > Ascomycetes > Sordariomycetes)
Projected from a reference pathway through KEGG orthologs, so not all of it need apply to this organism.

Genes
- NEUTE1DRAFT_116142 (NEUTE1DRAFT116142): hypothetical protein [K10956]
- NEUTE1DRAFT_90703 (NEUTE1DRAFT90703): hypothetical protein [K09481]
- NEUTE1DRAFT_93606 (NEUTE1DRAFT93606): hypothetical protein [K07342]
- NEUTE1DRAFT_39444 (NEUTE1DRAFT39444): hypothetical protein [K12275]
- NEUTE1DRAFT_63175 (NEUTE1DRAFT63175): hypothetical protein [K09540]
- NEUTE1DRAFT_119086 (NEUTE1DRAFT119086): hypothetical protein [K12666]
- NEUTE1DRAFT_91054 (NEUTE1DRAFT91054): hypothetical protein [K12667]
- NEUTE1DRAFT_125851 (NEUTE1DRAFT125851): hypothetical protein [K12668]
- NEUTE1DRAFT_69197 (NEUTE1DRAFT69197): hypothetical protein [K12669]
- NEUTE1DRAFT_89662 (NEUTE1DRAFT89662): hypothetical protein [K12670]
- NEUTE1DRAFT_123086 (NEUTE1DRAFT123086): hypothetical protein [K00730]
- NEUTE1DRAFT_150374 (NEUTE1DRAFT150374): hypothetical protein [K07151; EC 2.4.99.18]
- NEUTE1DRAFT_35029 (NEUTE1DRAFT35029): hypothetical protein [K01228; EC 3.2.1.106]
- NEUTE1DRAFT_71556 (NEUTE1DRAFT71556): hypothetical protein [K14001]
- NEUTE1DRAFT_82975 (NEUTE1DRAFT82975): hypothetical protein [K09486]
- NEUTE1DRAFT_69229 (NEUTE1DRAFT69229): hypothetical protein [K09490; EC 5.6.1.10]
- NEUTE1DRAFT_85907 (NEUTE1DRAFT85907): hypothetical protein [K09523]

Name of this pathway: Protein processing in endoplasmic reticulum - Neurospora tetrasperma
KEGG pathway nte04141
Class: Genetic Information Processing > Folding, sorting and degradation

The endoplasmic reticulum (ER) is a subcellular organelle where proteins are folded with the help of lumenal chaperones. Newly synthesized peptides enter the ER via the sec61 pore and are glycosylated. Correctly folded proteins are packaged into transport vesicles that shuttle them to the Golgi complex. Misfolded proteins are retained within the ER lumen in complex with molecular chaperones. Proteins that are terminally misfolded bind to BiP and are directed toward degradation through the proteasome in a process called ER-associated degradation (ERAD). Accumulation of misfolded proteins in the ER causes ER stress and activates a signaling pathway called the unfolded protein response (UPR). In certain severe situations, however, the protective mechanisms activated by the UPR are not sufficient to restore normal ER function and cells die by apoptosis.
